A KEGG organism pathway
Organism: Enterocloster clostridioformis (Prokaryotes > Bacteria > Clostridia > Enterocloster)
Genes are placed on KEGG's reference pathway by orthology. The organism may not use every step.
Only part of this genome's gene assignments is listed here.

Reaction sequence 1 (genes listed for only part of it)
1. UMP <=> UDP. ATP + UMP <=> ADP + UDP (R00158, EC 2.7.4.22). Catalysed by uridylate kinase: pyrH (QMP25_06860).
2. UDP <=> UTP. Reaction R00156.
3. UTP => CTP. ATP + UTP + Ammonia <=> ADP + Orthophosphate + CTP (R00571, EC 6.3.4.2). Catalysed by CTP synthase: QMP25_21975. Alternatively: ATP + UTP + L-Glutamine + H2O <=> ADP + Orthophosphate + CTP + L-Glutamate (R00573, EC 6.3.4.2). Catalysed by CTP synthase: QMP25_21975.
4. CTP <=> CDP. Reaction R00570.

Further reactions
- 5,6-Dihydrouracil <=> 3-Ureidopropionate. 5,6-Dihydrouracil + H2O <=> 3-Ureidopropionate (R02269, EC 3.5.2.2). Catalysed by dihydropyrimidinase: hydA (QMP25_01500), hydA (QMP25_16275), hydA (QMP25_38580).
- (R)-5,6-Dihydrothymine <=> (R)-3-Ureidoisobutyrate. (R)-5,6-Dihydrothymine + H2O <=> (R)-3-Ureidoisobutyrate (R03055, EC 3.5.2.2). Catalysed by dihydropyrimidinase: hydA.
- L-Glutamine => Carbamoyl phosphate. 2 ATP + L-Glutamine + HCO3- + H2O <=> 2 ADP + Orthophosphate + L-Glutamate + Carbamoyl phosphate (R00575, EC 6.3.5.5). Catalysed by carbamoyl-phosphate synthase large subunit: carB (QMP25_21400).
- Carbamoyl phosphate => N-Carbamoyl-L-aspartate. Carbamoyl phosphate + L-Aspartate <=> Orthophosphate + N-Carbamoyl-L-aspartate (R01397, EC 2.1.3.2). Catalysed by aspartate carbamoyltransferase catalytic subunit: pyrB (QMP25_06580).
- N-Carbamoyl-L-aspartate <=> (S)-Dihydroorotate. (S)-Dihydroorotate + H2O <=> N-Carbamoyl-L-aspartate (R01993, EC 3.5.2.3). Catalysed by dihydroorotase: QMP25_07605, QMP25_31705.
- Orotate + 5-Phospho-alpha-D-ribose 1-diphosphate <=> Orotidine 5'-phosphate. Orotidine 5'-phosphate + Diphosphate <=> Orotate + 5-Phospho-alpha-D-ribose 1-diphosphate (R01870, EC 2.4.2.10). Catalysed by orotate phosphoribosyltransferase: pyrE (QMP25_16075).
- Orotidine 5'-phosphate => UMP. Orotidine 5'-phosphate <=> UMP + CO2 (R00965, EC 4.1.1.23). Catalysed by orotidine-5'-phosphate decarboxylase: pyrF (QMP25_16090).
- dUMP => dTMP. dUMP + 5,10-Methylenetetrahydrofolate <=> Dihydrofolate + dTMP (R02101, EC 2.1.1.45). Catalysed by thymidylate synthase: thyA (QMP25_20215).
- Uracil => UMP. UMP + Diphosphate <=> Uracil + 5-Phospho-alpha-D-ribose 1-diphosphate (R00966, EC 2.4.2.9). Catalysed by uracil phosphoribosyltransferase: upp (QMP25_09490).
- Uridine <=> Uracil. Uridine + Orthophosphate <=> Uracil + alpha-D-Ribose 1-phosphate (R01876, EC 2.4.2.3). Catalysed by uridine phosphorylase: QMP25_07565.
- Deoxyuridine <=> Uracil. Deoxyuridine + Orthophosphate <=> Uracil + 2-Deoxy-D-ribose 1-phosphate (R02484, EC 2.4.2.3). Catalysed by uridine phosphorylase: QMP25_07565.
- CMP <=> CDP. ATP + CMP <=> ADP + CDP (R00512, EC 2.7.4.25). Catalysed by CMP/dCMP kinase: cmk (QMP25_10840).
- dCMP <=> dCDP. ATP + dCMP <=> ADP + dCDP (R01665, EC 2.7.4.25). Catalysed by CMP/dCMP kinase: cmk.
- Deoxycytidine => Deoxyuridine. Deoxycytidine + H2O <=> Deoxyuridine + Ammonia (R02485, EC 3.5.4.5). Catalysed by cytidine deaminase: cdd (QMP25_13760).
- dCTP => dUTP. dCTP + H2O <=> dUTP + Ammonia (R02325, EC 3.5.4.13). Catalysed by dCTP deaminase: dcd (QMP25_23085).
- Cytidine => Uridine. Cytidine + H2O <=> Uridine + Ammonia (R01878, EC 3.5.4.5). Catalysed by cytidine deaminase: cdd.

The pathway described above: Pyrimidine metabolism - Enterocloster clostridioformis
KEGG pathway eclf00240
Class: Metabolism > Nucleotide metabolism
